Carbohydrate-active enzymes of one genome, by CAZy family (JGI protein ids).
Glycoside Hydrolases (GH) in 412 proteins; GlycosylTransferases (GT) in 120 proteins; Polysaccharide Lyases (PL) in 27 proteins; Carbohydrate Esterases (CE) in 37 proteins; Auxiliary Activitys (AA) in 78 proteins; Carbohydrate-Binding Modules (CBM) in 92 proteins

GH1 (8): 275353; 271223; 253129; 258168; 270616; 148367; 239132; 103383
GH2 (20): 260512; 268016; 265400; 149076; 114755; 269791; 103042; 255821; 275757; 278556; 245032; 279389; 264766; 274738; 255790; 277305; 273292; 273941; 267276; 276826
GH3 (45): 279735; 25699; 224072; 252639; 279732; 258690; 256008; 260100; 260592; 256181; 276126; 276540; 275909; 272115; 90941; 177947; 270945; 255529; 278774; 242516; 252341; 252732; 276615; 251077; 232130; 227613; 264117; 232693; 267475; 114107; 257951; 274906; 258162; 276827; 259715; 251900; 30554; 280159; 266017; 270927; 279390; 276064; 278795; 220843; 243226
GH5 (20): 240504; 263177; 275838; 276472; 276092; 148729; 276870; 101464; 261598; 265397; 248585; 274797; 276001; 279918; 251666; 257416; 239872; 278833; 118053; 252307
GH5+CBM1 (2): 257470; 277207
GH6 (1): 252930
GH7 (2): 153114; 237146
GH7+CBM1 (1): 37737
GH10 (1): 273835
GH10+CBM1 (1): 278800
GH11 (1): 258303
GH12 (1): 189626
GH13 (13): 235717; 275726; 264086; 102930; 244993; 258714; 87798; 191770; 258490; 191788; 252836; 251434; 279085
GH13+CBM20 (1): 275949
GH13+GH133 (1): 233754
GH13+GT5 (2): 279200; 278763
GH15+CBM20 (1): 263931
GH16 (16): 274916; 262650; 52048; 268599; 155429; 239450; 278799; 240130; 227665; 272167; 262475; 232602; 216422; 242864; 237501; 248615
GH17 (5): 255386; 228213; 76131; 60374; 14553
GH18 (10): 266351; 268944; 243726; 256639; 268834; 225419; 270715; 257640; 155542; 274878
GH18+CBM18+GH18 (1): 261484
GH20 (2): 277850; 251787
GH24 (1): 156874
GH25 (1): 251072
GH26 (1): 253960
GH27 (4): 267854; 255515; 278927; 252783
GH27+CBMnc (1): 275713
GH28 (12): 271688; 220783; 275923; 279394; 278947; 279947; 272702; 268787; 258103; 150658; 247300; 268329
GH28+GH78 (1): 253878
GH31 (11): 278937; 121477; 238132; 128379; 114021; 279261; 2836; 278200; 275550; 276372; 51381
GH32 (6): 274382; 152619; 276121; 275622; 274381; 247090
GH32+CBM38 (1): 278357
GH32+CBM38+CBM38+GH32+GH32 (1): 275777
GH32+CBM38+GH32 (1): 270935
GH33 (2): 279330; 275904
GH35 (10): 269770; 276579; 256887; 277021; 272252; 252239; 272210; 253613; 271705; 275541
GH36 (4): 276645; 247846; 69203; 227522
GH37 (2): 247871; 246357
GH38 (1): 89959
GH39 (1): 267377
GH43 (14): 252238; 279186; 267222; 255545; 253817; 263711; 260890; 265964; 248602; 274949; 265454; 260728; 261930; 7516
GH43+CBM35 (2): 264415; 244603
GH43+CBM91 (12): 266853; 271227; 268591; 279764; 274839; 273240; 253340; 113007; 117441; 279381; 262614; 278432
GH43+CBMnc (2): 279391; 256943
GH45 (1): 268414
GH47 (6): 105743; 244951; 226937; 76329; 247403; 222313
GH49 (2): 264082; 280020
GH51 (2): 228505; 265438
GH53 (2): 245177; 252211
GH54+CBM42 (1): 258717
GH55 (5): 270524; 279428; 275684; 267833; 275673
GH55+CBM50 (2): 256389; 266352
GH62 (1): 270716
GH63 (1): 147526
GH65 (1): 137731
GH67 (2): 269073; 267851
GH71 (5): 251703; 252665; 269305; 253258; 256646
GH71+CBM24+CBM24 (1): 258866
GH71+CBM24+CBM24+CBM24 (2): 273856; 256975
GH72 (3): 244266; 207432; 264757
GH72+CBM43 (3): 217331; 236753; 240466
GH74 (1): 274014
GH75 (3): 267066; 265701; 27513
GH76 (8): 268436; 280005; 277512; 276669; 255166; 243073; 274833; 271722
GH78 (21): 276948; 261752; 238914; 268260; 272114; 263621; 270925; 279573; 276773; 69606; 240841; 280157; 265647; 262791; 259139; 255526; 277606; 259536; 279160; 274265; 269764
GH79 (5): 272668; 270121; 272707; 263619; 265777
GH81 (1): 272028
GH84 (1): 271428
GH88 (4): 276051; 276706; 259380; 260752
GH92 (5): 279716; 274419; 274862; 262847; 266261
GH93 (3): 258801; 93319; 273761
GH95 (3): 257920; 278933; 269618
GH95+GH1 (1): 274996
GH105 (4): 255659; 273632; 103133; 259537
GH114 (1): 90426
GH115 (4): 255946; 274593; 274394; 274209
GH125 (1): 193366
GH127 (1): 275256
GH128 (2): 227693; 263160
GH131 (1): 272343
GH132 (2): 94120; 257183
GH134 (2): 268043; 263379
GH135 (4): 261701; 261586; 272334; 114723
GH140 (1): 270941
GH142 (1): 276725
GH154 (4): 226998; 276704; 260753; 279916
GH162 (1): 266295
GH171 (1): 275475
GH172 (1): 232038
GH184 (1): 270351
GHnc (14): 124894; 40557; 243472; 261898; 273689; 266358; 235475; 261671; 270940; 259285; 186455; 273929; 255527; 274264
GHnc+CBM50 (1): 247911
GT1 (15): 272012; 238037; 276673; 98380; 139880; 260727; 277428; 257403; 266937; 274684; 247250; 62717; 272566; 270175; 222533
GT2 (13): 265840; 249568; 260794; 237480; 195960; 67304; 234267; 205120; 273367; 252058; 242457; 67207; 277907
GT3 (1): 173553
GT4 (8): 82519; 261703; 208506; 257465; 39080; 98399; 140067; 277770
GT8 (7): 78744; 266918; 227795; 244778; 244914; 254076; 230762
GT15 (3): 234825; 97015; 233572
GT20 (4): 256536; 245150; 153564; 20712
GT21 (1): 252513
GT22 (4): 257175; 9651; 255007; 253955
GT24 (1): 235153
GT31 (3): 2915; 266547; 127055
GT32 (9): 231070; 277060; 229194; 169057; 146422; 122220; 263776; 59213; 271947
GT33 (1): 70262
GT34 (2): 4390; 122944
GT35 (1): 248202
GT39 (3): 17973; 80620; 35635
GT41 (1): 51536
GT48 (1): 76237
GT50 (1): 148964
GT57 (2): 225436; 229693
GT58 (1): 46197
GT59 (1): 253040
GT62 (3): 259921; 243464; 253460
GT66 (1): 223966
GT69 (4): 256319; 252649; 261168; 237311
GT71 (3): 242742; 246515; 98473
GT76 (1): 185050
GT90 (1): 52034
GT90+GT8 (1): 255719
GTnc (20): 248571; 254171; 253007; 87729; 257014; 122224; 271675; 27510; 278043; 264944; 251850; 227424; 260092; 261455; 88124; 253535; 271567; 241265; 265231; 266866
PL1 (11): 277077; 262090; 266195; 278847; 276286; 270164; 274441; 86382; 274424; 207850; 278052
PL3 (6): 269915; 276526; 265442; 276273; 270258; 243814
PL4 (4): 105092; 274210; 262594; 263654
PL7 (1): 269625
PL9 (1): 254403
PL11 (1): 262754
PL26 (1): 266994
PL27 (1): 278145
PL35 (1): 270348
CE1 (2): 27509; 270206
CE3+GH35 (1): 272813
CE4 (4): 267239; 260628; 260377; 45250
CE5 (8): 266633; 255784; 122357; 103820; 272993; 163336; 254831; 69549
CE8 (4): 270422; 87039; 262093; 271687
CE9 (2): 260082; 18828
CE12 (3): 256251; 266634; 265463
CE16 (4): 268398; 207977; 263145; 276090
CEnc (5): 238896; 77343; 277313; 267844; 260676
AA1 (9): 269603; 244207; 257124; 256635; 276266; 276305; 191170; 275350; 161084
AA2 (3): 158462; 251676; 276568
AA3 (34): 278171; 138332; 280072; 252363; 277504; 275236; 276717; 259663; 116969; 238702; 266603; 267808; 277648; 254844; 22531; 257412; 278297; 279425; 278367; 167935; 275103; 219153; 213896; 18837; 259549; 267781; 277214; 263348; 261056; 277141; 278246; 275801; 257916; 278456
AA4 (5): 272892; 271829; 272891; 274434; 257797
AA6 (2): 233905; 266666
AA7 (1): 272850
AA8 (1): 227794
AA8+AA3 (1): 279224
AA9 (11): 231653; 177873; 257616; 256947; 253630; 262434; 252411; 274233; 254401; 271577; 239445
AA9+CBM1 (2): 275776; 273962
AA11 (3): 38701; 129345; 271177
AA13 (1): 258713
AA13+CBM20 (1): 275946
AA14 (1): 262549
AA16 (2): 105421; 270171
CBM1 (1): 278964
CBM1+CE2 (1): 262860
CBM1+GH5 (1): 259384
CBM1+GH6 (1): 279767
CBM14+CBM14 (1): 267150
CBM18 (1): 270161
CBM18+CBM18 (1): 65379
CBM18+CBM18+GH18 (5): 267286; 268365; 278528; 259914; 267682
CBM18+CE4+CBM18 (1): 268113
CBM18+GH16 (1): 186250
CBM18+GH18 (3): 268008; 261006; 263557
CBM21 (1): 109594
CBM48 (2): 261302; 146904
CBM48+GH13 (1): 232479
CBM50 (4): 240229; 270402; 273009; 257450
CBM50+CBM18+CBM18+CBM18 (1): 275493
CBM50+CBM18+GH18 (1): 263869
CBM50+CBM50 (3): 276130; 271679; 267134
CBM50+CBM50+CBM18+GH18 (2): 278091; 278403
CBM50+CBM50+CBM50 (5): 274529; 274704; 252871; 255207; 273186
CBM50+CBM50+CBM50+CBM50 (4): 276308; 252379; 257520; 255481
CBM50+CBM50+CBM50+GH3 (1): 270950
CBM63 (1): 204580
CBM87+CE18 (2): 248402; 269649
CBMnc+GH78 (3): 278027; 253347; 275278

Name of this entry: Aspergillus pseudodeflectus v1.0 (Asppdef1).